# Sphingolipid metabolism - Treponema ruminis
KEGG pathway tri00600
Organism: Treponema ruminis (Prokaryotes > Bacteria > Spirochaetota > Treponema)
Derived from the reference map by orthology, which does not show that the pathway is active here.
Class: Metabolism > Lipid metabolism

Reactions
* Digalactosylceramide => Galactosylceramide. Digalactosylceramide + H2O <=> Galactosylceramide + D-Galactose (R04019, EC 3.2.1.22). Catalysed by alpha-galactosidase: DYE50_07900.
* Lactosylceramide => Glucosylceramide. Lactosylceramide + H2O <=> Glucosylceramide + D-Galactose (R03355, EC 3.2.1.23). Catalysed by beta-galactosidase: DYE50_11440.
* alpha-D-Galactosyl-(1->4)-beta-D-galactosyl-(1->4)-beta-D-glucosyl-(1<->1)-ceramide => Lactosylceramide. alpha-D-Galactosyl-(1->4)-beta-D-galactosyl-(1->4)-beta-D-glucosyl-(1<->1)-ceramide + H2O <=> D-Galactose + Lactosylceramide (R03618, EC 3.2.1.22). Catalysed by alpha-galactosidase: DYE50_07900.
